Fluorobenzoate degradation - Methylobacterium organophilum
KEGG pathway mog00364
Organism: Methylobacterium organophilum (Prokaryotes > Bacteria > Alphaproteobacteria > Methylobacterium)
Projected from a reference pathway through KEGG orthologs, so not all of it need apply to this organism.
Class: Metabolism > Xenobiotics biodegradation and metabolism

## Reactions
5-Fluoromuconolactone => 2-Maleylacetate. 5-Fluoromuconolactone + H2O <=> 2-Maleylacetate + Hydrofluoric acid (R08120, EC 3.1.1.45). Catalysed by carboxymethylenebutenolidase: MMB17_13595.
4-Fluoromuconolactone => 2-Maleylacetate. 4-Fluoromuconolactone + H2O <=> 2-Maleylacetate + Hydrofluoric acid (R08121, EC 3.1.1.45). Catalysed by carboxymethylenebutenolidase: MMB17_13595.
